Pathway: O-Antigen nucleotide sugar biosynthesis - Archaeon GW2011_AR20
KEGG pathway arg00541
Organism: Archaeon GW2011_AR20 (Prokaryotes > Archaea > unclassified Archaea)
Derived from the reference map by orthology, which does not show that the pathway is active here.
Only part of this genome's gene assignments is listed here.
Class: Metabolism > Glycan biosynthesis and metabolism

dTDP-L-Rha biosynthesis, Glc-1P => dTDP-L-Rha (module M00793, complete in this genome):
1) D-Glucose 1-phosphate => dTDP-glucose. dTTP + D-Glucose 1-phosphate <=> Diphosphate + dTDP-glucose (R02328, EC 2.7.7.24). Catalysed by glucose-1-phosphate thymidylyltransferase: QT11_C0001G0016, QT11_C0001G0577.
2) dTDP-glucose => dTDP-4-oxo-6-deoxy-D-glucose. dTDP-glucose <=> dTDP-4-oxo-6-deoxy-D-glucose + H2O (R06513, EC 4.2.1.46). Catalysed by dTDP-glucose 4,6-dehydratase: QT11_C0001G0524.
3) dTDP-4-oxo-6-deoxy-D-glucose <=> dTDP-4-dehydro-beta-L-rhamnose (R06514, EC 5.1.3.13). Catalysed by dTDP-4-dehydrorhamnose 3,5-epimerase: QT11_C0001G0578.
4) dTDP-4-dehydro-beta-L-rhamnose => dTDP-L-rhamnose. dTDP-L-rhamnose + NADP+ <=> dTDP-4-dehydro-beta-L-rhamnose + NADPH + H+ (R02777, EC 1.1.1.133). Catalysed by dTDP-4-dehydrorhamnose reductase: QT11_C0001G0529, QT11_C0001G0570.

Further reactions:
* CDP-4-dehydro-6-deoxy-D-glucose => CDP-4-dehydro-3,6-dideoxy-D-glucose. CDP-4-dehydro-3,6-dideoxy-D-glucose + NAD+ + H2O <=> CDP-4-dehydro-6-deoxy-D-glucose + NADH + H+ (R03391, EC 1.17.1.1). Catalysed by CDP-4-dehydro-6-deoxyglucose reductase, E1: QT11_C0001G0525.
* CDP-4-dehydro-6-deoxy-D-glucose => CDP-4-dehydro-3,6-dideoxy-D-glucose. CDP-4-dehydro-3,6-dideoxy-D-glucose + NADP+ + H2O <=> CDP-4-dehydro-6-deoxy-D-glucose + NADPH + H+ (R03392, EC 1.17.1.1). Catalysed by CDP-4-dehydro-6-deoxyglucose reductase, E1: QT11_C0001G0525.
* dTDP-4-amino-4,6-dideoxy-D-galactose => dTDP-4-acetamido-4,6-dideoxy-alpha-D-galactose. Acetyl-CoA + dTDP-4-amino-4,6-dideoxy-D-galactose <=> CoA + dTDP-4-acetamido-4,6-dideoxy-alpha-D-galactose (R10142, EC 2.3.1.210). Catalysed by dTDP-4-amino-4,6-dideoxy-D-galactose acyltransferase: QT11_C0001G0505.
* UDP-N-acetyl-alpha-D-glucosamine <=> UDP-N-acetyl-D-mannosamine (R00420, EC 5.1.3.14). Catalysed by UDP-N-acetylglucosamine 2-epimerase (non-hydrolysing): QT11_C0001G0545.

Modules complete in this genome:
* dTDP-L-Rha biosynthesis, Glc-1P => dTDP-L-Rha (M00793)
